Organism: Chenopodium quinoa
Source: MapMan bin assignment (PLAZA 5.0)

Genes assigned to this bin (2):
- LOC110692321 (mitochondrial-processing peptidase subunit alpha-like)
- AUR62021363

MapMan bin: Protein modification > targeting peptide maturation > mitochondrion > MPP mitochondrial signal peptidase heterodimer > subunit alpha
Identifier: 18.11.2.2.1
Parent bin: Protein modification > targeting peptide maturation > mitochondrion > MPP mitochondrial signal peptidase heterodimer
